EMBL GEMs Pseudophaeobacter leonis 306: Lipopolysaccharide Biosynthesis / Recycling
Organism: Pseudophaeobacter leonis 306
11 reactions and 7 genes.
The model file names no subsystems; reactions are grouped by the subsystem or pathway that their identifiers have in BiGG, VMH, KEGG or MetaCyc, so a group may be only a fragment of its pathway.

- D-Arabinose 5-phosphate + H2O + Phosphoenolpyruvate -> 3-Deoxy-D-manno-octulosonate 8-phosphate + Phosphate in the cytosol. 3-deoxy -D-manno-octulosonic -acid 8-phosphate synthase (EC 2.5.1.55), encoded by WP_083097959.1.
- H2O + 3-Deoxy-D-manno-octulosonate 8-phosphate -> 3-Deoxy-D-manno-2-octulosonate + Phosphate in the cytosol. 3-deoxy-manno-octulosonate-8-phosphatase (EC 3.1.3.45), no gene assigned.
- CTP + 3-Deoxy-D-manno-2-octulosonate -> CMP-3-deoxy-D-manno-octulosonate + Diphosphate in the cytosol. 3-deoxy-manno-octulosonate cytidylyltransferase (EC 2.7.7.38), no gene assigned.
- CMP-3-deoxy-D-manno-octulosonate + 2,3,2'3'-Tetrakis(beta-hydroxymyristoyl)-D-glucosaminyl-1,6-beta-D-glucosamine 1,4'-bisphosphate -> CMP + H+ + KDO-lipid IV(A) in the cytosol. 3-deoxy-D-manno-octulosonic acid transferase (EC 2.4.99.12), encoded by WP_083095755.1.
- CMP-3-deoxy-D-manno-octulosonate + KDO-lipid IV(A) -> CMP + H+ + KDO(2)-lipid IV(A) in the cytosol. 3-deoxy-D-manno-octulosonic acid transferase (EC 2.4.99.13), encoded by WP_083095755.1.
- (R)-3-Hydroxytetradecanoyl-[acyl-carrier protein] + UDP-N-acetyl-D-glucosamine <-> Acyl carrier protein + UDP-3-O-(3-hydroxytetradecanoyl)-N-acetylglucosamine in the cytosol. UDP-N-acetylglucosamine acyltransferase (EC 2.3.1.129), encoded by WP_083097781.1 or (WP_083097781.1 and WP_083100649.1).
- H2O + UDP-3-O-(3-hydroxytetradecanoyl)-N-acetylglucosamine -> Acetate + UDP-3-O-(3-hydroxytetradecanoyl)-D-glucosamine in the cytosol. UDP-3-O-acetylglucosamine deacetylase (EC 3.5.1.108), no gene assigned.
- (R)-3-Hydroxytetradecanoyl-[acyl-carrier protein] + UDP-3-O-(3-hydroxytetradecanoyl)-D-glucosamine -> Acyl carrier protein + H+ + UDP-2,3-bis(3-hydroxytetradecanoyl)glucosamine in the cytosol. UDP-3-O-(3-hydroxymyristoyl)glucosamine acyltransferase (EC 2.3.1.191), encoded by WP_083098625.1 or WP_083099816.1.
- 2,3-Bis(3-hydroxytetradecanoyl)-beta-D-glucosaminyl 1-phosphate + UDP-2,3-bis(3-hydroxytetradecanoyl)glucosamine -> H+ + Lipid A Disaccharide + UDP in the cytosol. Lipid A disaccaride synthase (EC 2.4.1.182), no gene assigned.
- ATP + Lipid A Disaccharide -> ADP + H+ + 2,3,2'3'-Tetrakis(beta-hydroxymyristoyl)-D-glucosaminyl-1,6-beta-D-glucosamine 1,4'-bisphosphate in the cytosol. Tetraacyldisaccharide 4'kinase (EC 2.7.1.130), encoded by WP_083095753.1.
- H2O + UDP-2,3-bis(3-hydroxytetradecanoyl)glucosamine -> 2 H+ + 2,3-Bis(3-hydroxytetradecanoyl)-beta-D-glucosaminyl 1-phosphate + UMP in the cytosol. UDP-sugar hydrolase (EC 3.6.1.54), no gene assigned.

Genes: WP_083097959.1, WP_083095755.1, WP_083095753.1, WP_083098625.1, WP_083099816.1, WP_083097781.1, WP_083100649.1